Nucleotide excision repair - Advenella kashmirensis
KEGG pathway aka03420
Organism: Advenella kashmirensis (Prokaryotes > Bacteria > Betaproteobacteria > Advenella)
The steps and any description are KEGG's general ones. This genome's genes are matched to them by orthology.
Class: Genetic Information Processing > Replication and repair

[Genes]
- TKWG_09495: transcription-repair coupling factor [K03723; EC 5.6.2.4]
- TKWG_10800: excinuclease ABC subunit B [K03702]
- TKWG_15785: DNA polymerase I [K02335; EC 2.7.7.7]
- TKWG_09590: DNA ligase [K01972; EC 6.5.1.2]
